Organism: Salmonella enterica subsp. arizonae serovar 62:z4,z23:-. Proteins placed by automatic annotation (unreviewed entries).

Member: trehalose-phosphatase (EC 3.1.3.12). Genes: SARI_01012 (A9MMQ1)
  alpha,alpha-trehalose 6-phosphate + H2O = alpha,alpha-trehalose + phosphate [RHEA:23420]
Other members. Genes: SARI_01411 (A9MR13)

Pathway: trehalose biosynthesis (glycan biosynthesis) in Salmonella enterica subsp. arizonae serovar 62:z4,z23:-.
